EMBL GEMs Corynebacterium ciconiae DSM 44920: Alternate Carbon Metabolism
Organism: Corynebacterium ciconiae DSM 44920
65 reactions and 54 genes.
The model file names no subsystems; reactions are grouped by the subsystem or pathway that their identifiers have in BiGG, VMH, KEGG or MetaCyc, so a group may be only a fragment of its pathway.

- N-Acetyl-D-glucosamine 6-phosphate + H2O -> Acetate + D-Glucosamine 6-phosphate in the cytosol. N-acetylglucosamine-6-phosphate deacetylase (EC 3.5.1.25), encoded by WP_018019427.1.
- D-Glucosamine 6-phosphate + H2O -> D-Fructose 6-phosphate + Ammonium in the cytosol. Glucosamine-6-phosphate deaminase (EC 3.5.99.6), encoded by WP_018019078.1.
- D-Fructose 6-phosphate + H2O -> D-Fructose + Phosphate in the cytosol. D-fructose 6-phosphate phosphatase, encoded by WP_018018554.1 or WP_018019261.1.
- ATP + D-Fructose -> ADP + D-Fructose 6-phosphate + H+ in the cytosol. Hexokinase (D-fructose:ATP) (EC 2.7.1.4), encoded by WP_018019425.1.
- D-Mannose 6-phosphate <-> D-Fructose 6-phosphate in the cytosol. Mannose-6-phosphate isomerase (EC 5.3.1.8), encoded by WP_018020124.1.
- Methanol + NAD+ <-> Formaldehyde + H+ + NADH in the cytosol. Alcohol dehydrogenase (methanol) (EC 1.1.1.244), encoded by WP_018019618.1.
- H2O + NADP+ + Propanal -> 2 H+ + NADPH + Propionate (n-C3:0) in the cytosol. Aldehyde dehydrogenase (propanal, NADP), encoded by WP_018019453.1.
- D Arabinose <-> D-Ribulose in the cytosol. L-fucose isomerase (EC 5.3.1.3), encoded by WP_018019225.1.
- H2O + 6pgg c -> D-Glucose 6-phosphate + D-Glucose in the cytosol. 6-phospho-beta-glucosidase, encoded by WP_018018632.1.
- D-Glucose 1-phosphate <-> D-Glucose 6-phosphate in the cytosol. Phosphoglucomutase (EC 5.4.2.5), encoded by WP_018019709.1 or WP_018020509.1.
- D-Glucose 6-phosphate + UDPglucose -> H+ + Alpha,alpha'-Trehalose 6-phosphate + UDP in the cytosol. Alpha,alpha-trehalose-phosphate synthase (UDP-forming) (EC 2.4.1.15), encoded by WP_018018820.1.
- H2O + Alpha,alpha'-Trehalose 6-phosphate -> D-Glucose 6-phosphate + D-Glucose in the cytosol. Trehalose-6-phosphate hydrolase (EC 3.2.1.93), encoded by WP_018019721.1 or WP_026161492.1.
- Cytidine + H2O -> Cytosine + D-Ribose in the cytosol. Cytidine hydrolase (EC 3.2.2.8), encoded by WP_018019196.1.
- ATP + D-Ribose -> ADP + H+ + Alpha-D-Ribose 5-phosphate in the cytosol. Ribokinase (EC 2.7.1.15), encoded by WP_018018974.1.
- H2O + Alpha-D-Ribose 5-phosphate -> Phosphate + D-Ribose in the cytosol. Ribose 5-phosphate phosphatase, encoded by WP_018018554.1 or WP_018019261.1.
- L-Fucose <-> L-fuculose in the cytosol. L-fucose isomerase (EC 5.3.1.3), encoded by WP_018019225.1.
- ATP + L-fuculose -> ADP + L-Fuculose 1-phosphate + H+ in the cytosol. L-fuculokinase (EC 2.7.1.51), no gene assigned.
- L-Fuculose 1-phosphate <-> Dihydroxyacetone phosphate + L-Lactaldehyde in the cytosol. L-fuculose 1-phosphate aldolase (EC 4.1.2.17), encoded by WP_018019224.1.
- H2O + L-Lactaldehyde + NAD+ -> 2 H+ + L-Lactate + NADH in the cytosol. Lactaldehyde dehydrogenase (EC 1.2.1.22), encoded by WP_018019453.1.
- H2O + Sucrose 6-phosphate -> D-Fructose + D-Glucose 6-phosphate in the cytosol. Beta-fructofuranosidase (EC 3.2.1.26), encoded by WP_018020219.1.
- ATP + D-Fructose 1-phosphate -> ADP + D-Fructose 1,6-bisphosphate + H+ in the cytosol. Fructose-1-phosphate kinase (EC 2.7.1.56), encoded by WP_018020398.1.
- ATP + D-Galactose <-> ADP + Alpha-D-Galactose 1-phosphate + H+ in the cytosol. Galactokinase (EC 2.7.1.6), encoded by WP_018020365.1.
- ATP + D-Gluconate -> 6-Phospho-D-gluconate + ADP + H+ in the cytosol. Gluconokinase (EC 2.7.1.12), encoded by WP_018018855.1.
- H+ + Hydroxypyruvate + NADH -> (R)-Glycerate + NAD+ in the cytosol. Hydroxypyruvate reductase (NADH) (EC 1.1.1.81), encoded by WP_026161317.1.
- H+ + Hydroxypyruvate + NADPH -> (R)-Glycerate + NADP+ in the cytosol. Hydroxypyruvate reductase (NADPH) (EC 1.1.1.81), encoded by WP_026161317.1.
- Trehalose <-> Maltose in the cytosol. Maltose trehalose isomerase (EC 5.4.99.16), encoded by WP_018018984.1 or WP_018018985.1.
- Maltose + Maltotriose -> D-Glucose + Maltotetraose in the cytosol. Amylomaltase (maltotriose) (EC 2.4.1.25), encoded by WP_026161324.1.
- Maltose + Maltotetraose -> D-Glucose + Maltopentaose in the cytosol. Amylomaltase (maltotetraose) (EC 2.4.1.25), encoded by WP_026161324.1.
- Maltose + Maltopentaose -> D-Glucose + Maltohexaose in the cytosol. Amylomaltase (maltopentaose) (EC 2.4.1.25), encoded by WP_026161324.1.
- Maltose + Maltohexaose -> D-Glucose + Maltoheptaose in the cytosol. Amylomaltase (maltohexaose) (EC 2.4.1.25), encoded by WP_026161324.1.
- H2O + Maltoheptaose -> D-Glucose + Maltohexaose in the cytosol. Maltodextrin glucosidase (maltoheptaose) (EC 3.2.1.20), encoded by WP_018019721.1.
- H2O + Maltohexaose -> D-Glucose + Maltopentaose in the cytosol. Maltodextrin glucosidase (maltohexaose) (EC 3.2.1.20), encoded by WP_018019721.1.
- H2O + Maltopentaose -> D-Glucose + Maltotetraose in the cytosol. Maltodextrin glucosidase (maltopentaose) (EC 3.2.1.74), encoded by WP_018019721.1.
- H2O + Maltotetraose -> D-Glucose + Maltotriose in the cytosol. Maltodextrin glucosidase (maltotetraose), encoded by WP_018019518.1 or WP_018019721.1.
- H2O + Maltotriose -> D-Glucose + Maltose in the cytosol. Maltodextrin glucosidase (maltotriose) (EC 3.2.1.20), encoded by WP_018019518.1 or WP_018019721.1.
- Maltopentaose + Phosphate <-> D-Glucose 1-phosphate + Maltotetraose in the cytosol. Maltodextrin phosphorylase (maltopentaose) (EC 2.4.1.1), encoded by WP_018019401.1.
- Maltohexaose + Phosphate <-> D-Glucose 1-phosphate + Maltopentaose in the cytosol. Maltodextrin phosphorylase (maltohexaose) (EC 2.4.1.1), encoded by WP_018019401.1.
- Maltoheptaose + Phosphate <-> D-Glucose 1-phosphate + Maltohexaose in the cytosol. Maltodextrin phosphorylase (maltoheptaose) (EC 2.4.1.1), encoded by WP_018019401.1.
- 2-Oxobutanoate + CoA -> Formate + Propanoyl-CoA in the cytosol. 2-Oxobutanoate formate lyase (EC 2.3.1.54), encoded by WP_018019664.1 or (WP_018019662.1 and WP_018019664.1).
- Propanoyl-CoA + Succinate -> Propionate (n-C3:0) + Succinyl-CoA in the cytosol. Propanoyl-CoA: succinate CoA-transferase (EC 2.8.3.1), encoded by WP_018020450.1.
- Succinyl-CoA -> (R)-Methylmalonyl-CoA in the cytosol. Methylmalonyl-CoA mutase (EC 5.4.99.2), encoded by WP_018019727.1 and WP_083878295.1.
- (R)-Methylmalonyl-CoA <-> (S)-Methylmalonyl-CoA in the cytosol. Methylmalonyl-CoA epimerase (EC 5.1.99.1), encoded by WP_018019986.1.
- H+ + (S)-Methylmalonyl-CoA -> CO2 + Propanoyl-CoA in the cytosol. Methylmalonyl-CoA decarboxylase (EC 4.1.1.9), no gene assigned.
- Succinyl-CoA + 3-Methylbutanoic acid <-> Succinate + Isovaleryl-CoA in the cytosol. 3-oxoacid CoA-transferase (Succinyl-CoA: 3-methylbutanoate), no gene assigned.
- 4-Methyl-2-oxopentanoate + CoA + Ferredoxin (oxidized form 4:2) <-> CO2 + H+ + Isovaleryl-CoA + Ferredoxin (reduced form 4:2) in the cytosol. 4-methyl-2-oxopentaoate dehydrogenase (ferredoxin), no gene assigned.
- 2-Phosphoglycolate + H2O -> Glycolate + Phosphate in the cytosol. Phosphoglycolate phosphatase (EC 3.1.3.18), encoded by WP_018018538.1 or WP_018019038.1.
- 2-Demethylmenaquinone 8 + Glycolate -> 2-Demethylmenaquinol 8 + Glyoxylate in the cytosol. Glycolate oxidase, no gene assigned.
- D-Mannose 1-phosphate <-> D-Mannose 6-phosphate in the cytosol. Phosphomannomutase (EC 5.4.2.8), encoded by WP_018018748.1 or WP_018018786.1 or WP_018020122.1.
- H2O + D-Mannose 6-phosphate -> D-Mannose + Phosphate in the cytosol. Mannose 6-phosphate phosphatase, encoded by WP_018018554.1 or WP_018019261.1 or WP_018019627.1.
- ATP + D-Mannose -> ADP + H+ + D-Mannose 6-phosphate in the cytosol. Hexokinase (D-mannose:ATP) (EC 2.7.1.7), encoded by WP_018019425.1.
- 2-Deoxy-D-ribose 1-phosphate <-> 2-Deoxy-D-ribose 5-phosphate in the cytosol. Phosphopentomutase 2 (deoxyribose) (EC 5.4.2.7), no gene assigned.
- 2-Deoxy-D-ribose 5-phosphate -> Acetaldehyde + Glyceraldehyde 3-phosphate in the cytosol. Deoxyribose-phosphate aldolase (EC 4.1.2.4), encoded by WP_018018785.1.
- Acetaldehyde + H2O + NAD+ -> Acetate + 2 H+ + NADH in the cytosol. Aldehyde dehydrogenase (acetaldehyde, NAD) (EC 1.2.1.5), encoded by WP_018018623.1 or WP_018019453.1.
- Acetaldehyde + H2O + NADP+ -> Acetate + 2 H+ + NADPH in the cytosol. Aldehyde dehydrogenase (acetaldehyde, NADP) (EC 1.2.1.5), encoded by WP_018019453.1.
- H+ + NADH + O2 + Phenylpropanoate -> Cis-3-(3-carboxyethyl)-3,5-cyclohexadiene-1,2-diol + NAD+ in the cytosol. Phenylpropanoate Dioxygenase (EC 1.14.12.19), encoded by (WP_018019210.1 and WP_018019211.1 and WP_018019212.1 and WP_083878279.1) or (WP_018019210.1 and WP_018019212.1 and WP_083878268.1 and WP_083878279.1).
- Cis-3-(3-carboxyethyl)-3,5-cyclohexadiene-1,2-diol + NAD+ -> 3-(2,3-Dihydroxyphenyl)propanoate + H+ + NADH in the cytosol. 2,3-dihydroxyphenylpropionate dehydrogenase (EC 1.3.1.87), encoded by WP_026161361.1.
- 3-(2,3-Dihydroxyphenyl)propanoate + O2 -> H+ + 2-Hydroxy-6-oxonona-2,4-diene-1,9-dioate in the cytosol. 2,3-dihydroxypheylpropionate 1,2-dioxygenase (EC 1.13.11.16), encoded by WP_018019217.1.
- H2O + 2-Hydroxy-6-oxonona-2,4-diene-1,9-dioate -> H+ + 2-Oxopent-4-enoate + Succinate in the cytosol. 2-hydroxy-6-ketonona-2,4-dienedioic acid hydrolase (EC 3.7.1.14), no gene assigned.
- H2O + 2-Oxopent-4-enoate -> 4-Hydroxy-2-oxopentanoate in the cytosol. 2-oxopent-4-enoate hydratase (EC 4.2.1.80), encoded by WP_018019216.1.
- 4-Hydroxy-2-oxopentanoate -> Acetaldehyde + Pyruvate in the cytosol. 4-hydroxy-2-oxopentanoate aldolase (EC 4.1.3.39), encoded by WP_018019214.1.
- H2O + Sucrose -> D-Fructose + D-Glucose in the cytosol. Sucrose hydrolyzing enzyme (EC 3.2.1.48), encoded by WP_018019721.1.
- UDPglucose <-> UDPgalactose in the cytosol. UDPglucose 4-epimerase (EC 5.1.3.2), encoded by WP_018019555.1 or WP_018020413.1.
- H2O + Uridine -> D-Ribose + Uracil in the cytosol. Uridine hydrolase (EC 3.2.2.3), encoded by WP_018019196.1.
- Glycerol 3-phosphate + H2O -> Glycerol + Phosphate in the cytosol. Glycerol-3-phosphatase (EC 3.1.3.21), encoded by WP_018018554.1 or WP_018019261.1.
- ATP + Glycerol -> ADP + Glycerol 3-phosphate + H+ in the cytosol. Glycerol kinase (EC 2.7.1.30), encoded by WP_018019057.1.